Citric Acid Cycle in Vibrio nigripulchritudo SFn1
Subsystem of EMBL GEMs Vibrio nigripulchritudo SFn1, a genome-scale metabolic model of Vibrio nigripulchritudo SFn1. It holds 13 reactions and 20 genes.
The model file names no subsystems; reactions are grouped by the subsystem or pathway that their identifiers have in BiGG, VMH, KEGG or MetaCyc, so a group may be only a fragment of its pathway.

1. Oxoglutarate dehydrogenase (dihydrolipoamide S-succinyltransferase), EC 2.3.1.61
   Coenzyme A + S Succinyldihydrolipoamide → Succinyl-CoA + Dihydrolipoamide  (cytosol)
   Genes: WP_022550070.1

2. Succinyl-CoA synthetase (ADP-forming), EC 6.2.1.5
   ATP + Coenzyme A + Succinate ⇌ ADP + Phosphate + Succinyl-CoA  (cytosol)
   Genes: sucC [WP_004400577_1] and sucD [WP_004400579_1]

3. Fumarate reductase
   Fumarate + Menaquinol 8 → Menaquinone 8 + Succinate  (cytosol)
   Genes: WP_022551745.1 and WP_022551746.1 and WP_022551747.1 and WP_022551748.1

4. Fumarate reductase, EC 1.3.99.1
   2-Demethylmenaquinol 8 + Fumarate → 2-Demethylmenaquinone 8 + Succinate  (cytosol)
   Genes: WP_022551745.1 and WP_022551746.1 and WP_022551747.1 and WP_022551748.1

5. Fumarase, EC 4.2.1.2
   Fumarate + H2O ⇌ L-Malate  (cytosol)
   Genes: WP_022550918.1 or WP_022561324.1

6. Malate dehydrogenase, EC 1.1.1.37
   L-Malate + Nicotinamide adenine dinucleotide ⇌ H+ + Nicotinamide adenine dinucleotide - reduced + Oxaloacetate  (cytosol)
   Genes: mdh [WP_022551553_1]

7. Citrate synthase, EC 2.3.3.3
   Acetyl-CoA + H2O + Oxaloacetate → Citrate + Coenzyme A + H+  (cytosol)
   Genes: QMG91_RS04625 [WP_004400564_1]

8. Aconitase, EC 4.2.1.3
   Citrate ⇌ Isocitrate  (cytosol)
   Genes: WP_022551487.1

9. Aconitase (half-reaction B, Isocitrate hydro-lyase), EC 4.2.1.3
   Cis-Aconitate + H2O ⇌ Isocitrate  (cytosol)
   Genes: WP_022551487.1

10. Isocitrate dehydrogenase (NADP), EC 1.1.1.42
   Isocitrate + Nicotinamide adenine dinucleotide phosphate ⇌ 2-Oxoglutarate + CO2 + Nicotinamide adenine dinucleotide phosphate - reduced  (cytosol)
   Genes: WP_022551023.1

11. 2-Oxogluterate dehydrogenase, EC 2.3.1.61
   2-Oxoglutarate + Coenzyme A + Nicotinamide adenine dinucleotide → CO2 + Nicotinamide adenine dinucleotide - reduced + Succinyl-CoA  (cytosol)
   Genes: WP_004400574.1 and WP_004400575.1 and WP_022549583.1

12. Aconitase (half-reaction A, Citrate hydro-lyase), EC 4.2.1.3
   Citrate ⇌ Cis-Aconitate + H2O  (cytosol)
   Genes: WP_022551487.1

13. Succinate dehydrogenase, EC 1.3.5.1
   Flavin adenine dinucleotide reduced + Fumarate → Flavin adenine dinucleotide oxidized + Succinate  (cytosol)
   Genes: sdhC [WP_004400567_1] and sdhD [WP_004400569_1] and QMG91_RS04645 [WP_004400572_1] and WP_022551326.1